One subsystem of AGORA2 Proteus vulgaris FDAARGOS 366, a genome-scale metabolic model of Proteus vulgaris FDAARGOS 366, version 2.01: 146 reactions and 104 genes.
Reactions are grouped by the subsystem they have in other AGORA2 strains.

1. Demand for ATP, Cytosolic
   ATP + Water => ADP + proton + hydrogenphosphate  (cytoplasm)

2. DNA replication
   => DNA replication  (cytoplasm)
   Genes: (Proteus_vulgaris_FDAARGOS_366__.RAST.CDS.3173 or Proteus_vulgaris_FDAARGOS_366__.RAST.CDS.1157) and Proteus_vulgaris_FDAARGOS_366__.RAST.CDS.119 and Proteus_vulgaris_FDAARGOS_366__.RAST.CDS.1920 and Proteus_vulgaris_FDAARGOS_366__.RAST.CDS.1417 and unknown gene and Proteus_vulgaris_FDAARGOS_366__.RAST.CDS.594 and unknown gene and Proteus_vulgaris_FDAARGOS_366__.RAST.CDS.2635 and (Proteus_vulgaris_FDAARGOS_366__.RAST.CDS.791 or Proteus_vulgaris_FDAARGOS_366__.RAST.CDS.1183) and Proteus_vulgaris_FDAARGOS_366__.RAST.CDS.705 and unknown genes and Proteus_vulgaris_FDAARGOS_366__.RAST.CDS.1439 and unknown gene and Proteus_vulgaris_FDAARGOS_366__.RAST.CDS.1440 and Proteus_vulgaris_FDAARGOS_366__.RAST.CDS.1510 and unknown gene and Proteus_vulgaris_FDAARGOS_366__.RAST.CDS.793 and Proteus_vulgaris_FDAARGOS_366__.RAST.CDS.2017 and Proteus_vulgaris_FDAARGOS_366__.RAST.CDS.3443 and Proteus_vulgaris_FDAARGOS_366__.RAST.CDS.2938 and unknown gene and (Proteus_vulgaris_FDAARGOS_366__.RAST.CDS.794 or Proteus_vulgaris_FDAARGOS_366__.RAST.CDS.2191)

3. Protein biosynthesis
   => Protein biosynthesis  (cytoplasm)
   Genes: Proteus_vulgaris_FDAARGOS_366__.RAST.CDS.2757 and Proteus_vulgaris_FDAARGOS_366__.RAST.CDS.669 and Proteus_vulgaris_FDAARGOS_366__.RAST.CDS.1925 and unknown gene and Proteus_vulgaris_FDAARGOS_366__.RAST.CDS.649 and Proteus_vulgaris_FDAARGOS_366__.RAST.CDS.3504 and Proteus_vulgaris_FDAARGOS_366__.RAST.CDS.3441 and Proteus_vulgaris_FDAARGOS_366__.RAST.CDS.1614 and Proteus_vulgaris_FDAARGOS_366__.RAST.CDS.667 and Proteus_vulgaris_FDAARGOS_366__.RAST.CDS.1106 and Proteus_vulgaris_FDAARGOS_366__.RAST.CDS.568 and Proteus_vulgaris_FDAARGOS_366__.RAST.CDS.1514 and Proteus_vulgaris_FDAARGOS_366__.RAST.CDS.566 and Proteus_vulgaris_FDAARGOS_366__.RAST.CDS.298 and Proteus_vulgaris_FDAARGOS_366__.RAST.CDS.668 and Proteus_vulgaris_FDAARGOS_366__.RAST.CDS.664 and Proteus_vulgaris_FDAARGOS_366__.RAST.CDS.492 and Proteus_vulgaris_FDAARGOS_366__.RAST.CDS.3496 and Proteus_vulgaris_FDAARGOS_366__.RAST.CDS.672 and Proteus_vulgaris_FDAARGOS_366__.RAST.CDS.654 and Proteus_vulgaris_FDAARGOS_366__.RAST.CDS.659 and Proteus_vulgaris_FDAARGOS_366__.RAST.CDS.297 and Proteus_vulgaris_FDAARGOS_366__.RAST.CDS.1781 and Proteus_vulgaris_FDAARGOS_366__.RAST.CDS.869 and Proteus_vulgaris_FDAARGOS_366__.RAST.CDS.3302 and Proteus_vulgaris_FDAARGOS_366__.RAST.CDS.1418 and (Proteus_vulgaris_FDAARGOS_366__.RAST.CDS.562 or Proteus_vulgaris_FDAARGOS_366__.RAST.CDS.704) and Proteus_vulgaris_FDAARGOS_366__.RAST.CDS.1046 and Proteus_vulgaris_FDAARGOS_366__.RAST.CDS.538 and Proteus_vulgaris_FDAARGOS_366__.RAST.CDS.650 and Proteus_vulgaris_FDAARGOS_366__.RAST.CDS.1113 and Proteus_vulgaris_FDAARGOS_366__.RAST.CDS.3209 and Proteus_vulgaris_FDAARGOS_366__.RAST.CDS.2756 and Proteus_vulgaris_FDAARGOS_366__.RAST.CDS.565 and Proteus_vulgaris_FDAARGOS_366__.RAST.CDS.661 and Proteus_vulgaris_FDAARGOS_366__.RAST.CDS.2759 and (Proteus_vulgaris_FDAARGOS_366__.RAST.CDS.561 or Proteus_vulgaris_FDAARGOS_366__.RAST.CDS.652) and Proteus_vulgaris_FDAARGOS_366__.RAST.CDS.234 and Proteus_vulgaris_FDAARGOS_366__.RAST.CDS.2948 and Proteus_vulgaris_FDAARGOS_366__.RAST.CDS.2399 and Proteus_vulgaris_FDAARGOS_366__.RAST.CDS.670 and Proteus_vulgaris_FDAARGOS_366__.RAST.CDS.656 and Proteus_vulgaris_FDAARGOS_366__.RAST.CDS.651 and Proteus_vulgaris_FDAARGOS_366__.RAST.CDS.2391 and Proteus_vulgaris_FDAARGOS_366__.RAST.CDS.1114 and Proteus_vulgaris_FDAARGOS_366__.RAST.CDS.2753 and Proteus_vulgaris_FDAARGOS_366__.RAST.CDS.671 and Proteus_vulgaris_FDAARGOS_366__.RAST.CDS.657 and Proteus_vulgaris_FDAARGOS_366__.RAST.CDS.666 and Proteus_vulgaris_FDAARGOS_366__.RAST.CDS.673 and Proteus_vulgaris_FDAARGOS_366__.RAST.CDS.232 and unknown gene and Proteus_vulgaris_FDAARGOS_366__.RAST.CDS.1105 and Proteus_vulgaris_FDAARGOS_366__.RAST.CDS.655 and Proteus_vulgaris_FDAARGOS_366__.RAST.CDS.1899 and Proteus_vulgaris_FDAARGOS_366__.RAST.CDS.795 and Proteus_vulgaris_FDAARGOS_366__.RAST.CDS.539 and Proteus_vulgaris_FDAARGOS_366__.RAST.CDS.665 and Proteus_vulgaris_FDAARGOS_366__.RAST.CDS.1112 and Proteus_vulgaris_FDAARGOS_366__.RAST.CDS.641 and Proteus_vulgaris_FDAARGOS_366__.RAST.CDS.3244 and Proteus_vulgaris_FDAARGOS_366__.RAST.CDS.663 and unknown gene and Proteus_vulgaris_FDAARGOS_366__.RAST.CDS.658 and Proteus_vulgaris_FDAARGOS_366__.RAST.CDS.523 and Proteus_vulgaris_FDAARGOS_366__.RAST.CDS.2695 and Proteus_vulgaris_FDAARGOS_366__.RAST.CDS.1045 and unknown gene and Proteus_vulgaris_FDAARGOS_366__.RAST.CDS.2754 and Proteus_vulgaris_FDAARGOS_366__.RAST.CDS.674 and Proteus_vulgaris_FDAARGOS_366__.RAST.CDS.1495 and Proteus_vulgaris_FDAARGOS_366__.RAST.CDS.3493 and Proteus_vulgaris_FDAARGOS_366__.RAST.CDS.647 and Proteus_vulgaris_FDAARGOS_366__.RAST.CDS.662 and Proteus_vulgaris_FDAARGOS_366__.RAST.CDS.771 and Proteus_vulgaris_FDAARGOS_366__.RAST.CDS.770 and Proteus_vulgaris_FDAARGOS_366__.RAST.CDS.660

4. RNA transcription
   => RNA transcription  (cytoplasm)
   Genes: Proteus_vulgaris_FDAARGOS_366__.RAST.CDS.648 and Proteus_vulgaris_FDAARGOS_366__.RAST.CDS.796 and Proteus_vulgaris_FDAARGOS_366__.RAST.CDS.1422 and Proteus_vulgaris_FDAARGOS_366__.RAST.CDS.1416 and unknown gene and Proteus_vulgaris_FDAARGOS_366__.RAST.CDS.527 and Proteus_vulgaris_FDAARGOS_366__.RAST.CDS.1115 and Proteus_vulgaris_FDAARGOS_366__.RAST.CDS.1955 and Proteus_vulgaris_FDAARGOS_366__.RAST.CDS.3494 and Proteus_vulgaris_FDAARGOS_366__.RAST.CDS.1116 and unknown gene and Proteus_vulgaris_FDAARGOS_366__.RAST.CDS.1850 and unknown gene

Boundary reactions, cytoplasm, leaves the system: 2-(Hydroxymethyl)phenol; 4-Hydroxy-benzyl alcohol; 5-deoxyribose.

Boundary reactions, cytoplasm, both ways: 4,5-dihydroxy-2,3-pentanedione; Produced biomass.

Boundary reactions, extracellular, both ways: meso-2,6-Diaminoheptanedioate; Acetate; Acetaldehyde; N-acetyl-D-glucosamine; Adenosine; Adenosylcobalamin; 2-Oxoglutarate; D-alanine; L-alanyl-L-aspartate; L-alanyl-L-glutamine; L-alanyl-L-glutamate; L-alanylglycine; L-alanyl-L-histidine; L-alanyl-L-leucine; L-alanyl-L-threonine; Arbutin; L-arginine; arsenite; arsenate; L-aspartate; (R)-3-hydroxybutyrate; calcium(2+); Cob(I)alamin; Cob(II)alamin; Cadmium; L-cysteinylglycine; Choline; Citrate; Chloride; Carbon dioxide; Co2+; L-Carnitine; cytosine; crotonobetaine; Cu2+; Cytidine; 2-deoxyadenosine; Deoxycytidine; Deoxyguanosine; Deoxyinosine; 2-deoxy-D-ribose; Deoxyuridine; Ethanol; Fe2+; Fe3+; Formate; D-Fructose; Fumarate; D-Galactose; galactitol; D-Glucosamine; gamma-butyrobetaine; glycolaldehyde; D-glucose; L-glutamate; Glycine; Glycyl-L-asparagine; Glycyl-L-aspartate; glycine betaine; Glycerol; Glycerol 3-phosphate; Gly-Cys; Glycyl-L-glutamine; Glycyl-L-glutamate; Glycylleucine; Glycyl-L-methionine; Glycylphenylalanine; Glycylproline; Glycyl-L-tyrosine; Guanosine; proton; Water; Hydrogen sulfide; Hexadecanoate (n-C16:0); Hg2+; Hypoxanthine; L-isoleucine; Indole; Inosine; potassium; D-lactate; L-lactate; L-leucine; L-lysine; L-malate; Maltose; D-Mannose; D-Methionine; L-methionine; L-methionyl-L-alanine; L-methionine-R-sulfoxide; L-Methionine Sulfoxide; magnesium; Mn2+; D-Mannitol; Sodium; Ammonium; NMN; Nitrite; Nitrate; O2; octadecanoate (n-C18:0); Ornithine; oxalate(2-); Lead; L-phenylalanine; Protoheme; hydrogenphosphate; (R)-Pantothenate; Diphosphate; Phenylpropanoate; L-proline; Putrescine; D-ribose; Salicin; D-glucitol; D-serine; L-serine; Siroheme; sulfate; Spermidine; Succinate; Sucrose; Thiamin; Thymidine; Trehalose; L-tryptophan; thiosulfate(2-); tetradecanoate (n-C14:0); L-tyrosine; uracil; Uridine; L-valine; Xanthine; xanthosine; aldehydo-D-xylose; Zinc.

Subsystem: Exchange/demand reaction